A KEGG organism pathway
Organism: Paenibacillus psychroresistens (Prokaryotes > Bacteria > Bacilli > Paenibacillus)
The steps and any description are KEGG's general ones. This genome's genes are matched to them by orthology.

Reactions
* Adenylyl-[sulfur-carrier protein] => Thiocarboxy-[sulfur-carrier protein]. [Enzyme]-S-sulfanylcysteine + Adenylyl-[sulfur-carrier protein] + Reduced acceptor <=> AMP + Thiocarboxy-[sulfur-carrier protein] + [Enzyme]-cysteine + Acceptor (R07461, EC 2.8.1.4). Catalysed by tRNA uracil 4-sulfurtransferase: thiI (EHS13_13070).
* Thiamin monophosphate => Thiamin diphosphate. ATP + Thiamin monophosphate <=> ADP + Thiamin diphosphate (R00617, EC 2.7.4.16). Catalysed by thiamine-monophosphate kinase: thiL (EHS13_28360).
* Thiamin monophosphate => Thiamine. Thiamin monophosphate + H2O <=> Thiamine + Orthophosphate (R02135, EC 3.1.3.1, 3.1.3.100). Catalysed by alkaline phosphatase: EHS13_07410; ribosome biogenesis GTPase / thiamine phosphate phosphatase: rsgA (EHS13_19625), rsgA (EHS13_25610).
* Thiamine => Thiamin diphosphate. ATP + Thiamine <=> AMP + Thiamin diphosphate (R00619, EC 2.7.6.2). Catalysed by thiamine pyrophosphokinase: EHS13_28505.
* Thiamin diphosphate => Thiamin monophosphate. Thiamin diphosphate + H2O <=> Thiamin monophosphate + Orthophosphate (R00615, EC 3.6.1.15, 3.6.1.-). Catalysed by nucleoside-triphosphatase: EHS13_16895; ribosome biogenesis GTPase / thiamine phosphate phosphatase: rsgA.
* Thiamin diphosphate => Thiamin triphosphate. Thiamin diphosphate + ADP <=> Thiamin triphosphate + AMP (R11319, EC 2.7.4.3). Catalysed by adenylate kinase: EHS13_01235.
* D-Glyceraldehyde 3-phosphate + Pyruvate => 1-Deoxy-D-xylulose 5-phosphate. Pyruvate + D-Glyceraldehyde 3-phosphate <=> 1-Deoxy-D-xylulose 5-phosphate + CO2 (R05636, EC 2.2.1.7). Catalysed by 1-deoxy-D-xylulose-5-phosphate synthase: EHS13_20495.
* [Enzyme]-cysteine + L-Cysteine => [Enzyme]-S-sulfanylcysteine. [Enzyme]-cysteine + L-Cysteine <=> [Enzyme]-S-sulfanylcysteine + L-Alanine (R07460, EC 2.8.1.7). Catalysed by cysteine desulfurase: EHS13_11560, EHS13_13065.

Compounds on the reference map, across all species
NAD+; Pyridoxal phosphate; Pyruvate; Glycine; Thiamin diphosphate; L-Tyrosine; L-Cysteine; D-Glyceraldehyde 3-phosphate; Thiamine; Thiamin monophosphate; 4-Amino-5-hydroxymethyl-2-methylpyrimidine; Thiamine acetic acid; Thiamin triphosphate; Aminoimidazole ribotide; 5-(2-Hydroxyethyl)-4-methylthiazole; 4-Methyl-5-(2-phosphooxyethyl)thiazole; 4-Amino-2-methyl-5-(phosphooxymethyl)pyrimidine; 4-Amino-5-hydroxymethyl-2-methylpyrimidine diphosphate; Thiamine aldehyde; 1-Deoxy-D-xylulose 5-phosphate; Iminoglycine; Sulfur-carrier protein; [Enzyme]-cysteine; [Enzyme]-S-sulfanylcysteine; Adenylyl-[sulfur-carrier protein]; Thiocarboxy-[sulfur-carrier protein]; N-Formyl-4-amino-5-aminomethyl-2-methylpyrimidine; 2-[(2R,5Z)-2-Carboxy-4-methylthiazol-5(2H)-ylidene]ethyl phosphate; 2-(2-Carboxy-4-methylthiazol-5-yl)ethyl phosphate; 4-Amino-5-aminomethyl-2-methylpyrimidine; ADP-5-ethyl-4-methylthiazole-2-carboxylate

The pathway described above: Thiamine metabolism - Paenibacillus psychroresistens
KEGG pathway ppsc00730
Class: Metabolism > Metabolism of cofactors and vitamins

Related pathways
* Glycolysis / Gluconeogenesis; Purine metabolism; Glycine, serine and threonine metabolism; Cysteine and methionine metabolism; Phenylalanine, tyrosine and tryptophan biosynthesis; Vitamin B6 metabolism
